# Pbr013074.1 targets

Organism: Pyrus bretschneideri
Source: PlantRegMap
Method: promoter motif matches that lie in conserved elements or pass the FunTFBS conservation filter

Targets with a functional binding site (FunTFBS) (34):
Pbr001097.1 Pbr003676.1 Pbr005412.1 Pbr005887.1 Pbr006167.1 Pbr008181.1 Pbr009627.1 Pbr009630.1 Pbr009708.1 Pbr010126.1 Pbr010582.1 Pbr011524.1 Pbr011589.1 Pbr012188.1 Pbr013403.1 Pbr014801.1 Pbr014806.1 Pbr016224.1 Pbr016318.1 Pbr019326.1 Pbr019795.1 Pbr026719.1 Pbr027895.1 Pbr028474.1 Pbr029709.1
Pbr032258.1 Pbr032579.1 Pbr035100.1 Pbr035827.1 Pbr036150.1 Pbr039620.1 Pbr040640.1 Pbr040862.1 Pbr042652.1

Targets with a motif in a conserved element (121):
Pbr000037.1, Pbr000484.1, Pbr000752.1, Pbr001388.1, Pbr002116.1, Pbr003178.1, Pbr003809.1, Pbr004256.2, Pbr004386.2, Pbr004411.1, Pbr005010.1, Pbr005052.1, Pbr005647.1, Pbr006056.1, Pbr006441.1, Pbr006609.1, Pbr006665.1, Pbr006765.1, Pbr006954.1, Pbr006955.1, Pbr007779.1, Pbr008764.1, Pbr008822.1, Pbr009156.1, Pbr010980.1,
Pbr011386.1, Pbr011469.1, Pbr011490.1, Pbr012199.1, Pbr012572.1, Pbr012657.1, Pbr012758.1, Pbr012790.1, Pbr012950.1, Pbr013309.1, Pbr013530.1, Pbr013532.1, Pbr013555.1, Pbr013852.1, Pbr013926.2, Pbr013965.1, Pbr014065.1, Pbr014409.1, Pbr014508.1, Pbr014576.1, Pbr015415.1, Pbr015506.1, Pbr016088.1, Pbr016358.2, Pbr017170.1,
Pbr017171.1, Pbr017735.1, Pbr018100.1, Pbr018226.1, Pbr018476.1, Pbr018925.1, Pbr019373.1, Pbr019687.1, Pbr019868.1, Pbr019931.1, Pbr020101.1, Pbr020203.1, Pbr020396.1, Pbr022038.1, Pbr022068.1, Pbr022871.1, Pbr022893.1, Pbr024041.1, Pbr024214.1, Pbr024443.1, Pbr024486.1, Pbr025020.1, Pbr025317.1, Pbr025484.1, Pbr025655.1,
Pbr025832.1, Pbr026362.1, Pbr026597.1, Pbr027098.1, Pbr027691.1, Pbr028190.1, Pbr028455.1, Pbr028781.1, Pbr028857.1, Pbr029150.1, Pbr030428.1, Pbr031290.1, Pbr031325.1, Pbr031574.1, Pbr031942.1, Pbr033661.1, Pbr034048.1, Pbr034371.1, Pbr034883.1, Pbr035385.1, Pbr035659.1, Pbr035883.1, Pbr036085.1, Pbr036115.1, Pbr036219.1,
Pbr036254.1, Pbr036391.1, Pbr036771.1, Pbr036822.2, Pbr036951.1, Pbr036954.1, Pbr037160.1, Pbr037762.1, Pbr039196.1, Pbr039507.1, Pbr039711.1, Pbr040334.1, Pbr040652.1, Pbr040758.1, Pbr041452.1, Pbr041606.1, Pbr042102.1, Pbr042388.1, Pbr042754.1, Pbr042891.1, Pbr042910.1
